Trehalose biosynthesis in Sinomicrobium oceani

Class: Glycan biosynthesis. Proteins placed by automatic annotation (unreviewed entries).

Member: alpha,alpha-trehalose-phosphate synthase (UDP-forming) (EC 2.4.1.15). Genes: SAMN02927921_03315 (A0A1K1R9F2)
  D-glucose 6-phosphate + UDP-alpha-D-glucose = alpha,alpha-trehalose 6-phosphate + UDP + H(+) [RHEA:18889]
